Complex: Predicted complex ANKRD11-CDC7-CDCA7L-CSNK2A1 and others
Organism: Homo sapiens
Complex Portal accession: CPX-26259

Components:
CDC7 (Cell division cycle 7-related protein kinase, UniProt O00311)
ELL2 (RNA polymerase II elongation factor ELL2, UniProt O00472)
ERCC3 (General transcription and DNA repair factor IIH helicase/translocase subunit XPB, UniProt P19447)
GTF2H1 (General transcription factor IIH subunit 1, UniProt P32780)
MNAT1 (CDK-activating kinase assembly factor MAT1, UniProt P51948)
CSNK2A1 (Casein kinase II subunit alpha, UniProt P68400)
GTF2H3 (General transcription factor IIH subunit 3, UniProt Q13889)
ANKRD11 (Ankyrin repeat domain-containing protein 11, UniProt Q6UB99)
HDGFL2 (Hepatoma-derived growth factor-related protein 2, UniProt Q7Z4V5)
CDCA7L (Cell division cycle-associated 7-like protein, UniProt Q96GN5)
EAF1 (ELL-associated factor 1, UniProt Q96JC9)
IWS1 (Protein IWS1 homolog, UniProt Q96ST2)
HIRIP3 (HIRA-interacting protein 3, UniProt Q9BW71)
DBF4 (Protein DBF4 homolog A, UniProt Q9UBU7)
SUPT16H (FACT complex subunit SPT16, UniProt Q9Y5B9)

Evidence: machine learning method evidence used in automatic assertion (ECO:0008004)